MapMan bin: Plant reproduction > flowering > floral meristem identity control > regulatory protein (SEPALLATA)
Species: Arabidopsis thaliana
Database: MapMan bin assignment (MapMan store resource 532)
Identifier: 28.1.4.8
Parent bin: Plant reproduction > flowering > floral meristem identity control

Genes assigned to this bin (4):
SEP1, SEP4, SEP2, SEP3
